AGORA2 Anaerostipes caccae ERR2221104: Plant polysaccharide degradation
Organism: Anaerostipes caccae ERR2221104
9 reactions and 3 genes.

1. Beta-2-1 fructan degradation, extracellular, EC 3.2.1.65
   2 H2O + Kestose (2 fru, 1 glc inulin-type fructo-oligosaccharide) → 2 D-Fructose + D-glucose  (extracellular space)

2. Beta-2-1 fructan degradation, extracellular, EC 3.2.1.65
   4 H2O + Kestopentaose (4 fru, 1 glc inulin-type fructo-oligosaccharide) → 4 D-Fructose + D-glucose  (extracellular space)

3. Beta-2-1 fructan degradation, extracellular, EC 3.2.1.65
   3 H2O + Kestotetraose (3 fru, 1 glc inulin-type fructo-oligosaccharide) → 3 D-Fructose + D-glucose  (extracellular space)

4. a-galactosidase (stachyose), EC 3.2.1.22
   H2O + Stachyose ⇌ D-Galactose + Raffinose  (cytosol)
   Genes: ERR2221104.contigs.RAST.CDS.612

5. Raffinose galactohydrolase, EC 3.2.1.22
   H2O + Raffinose → D-Galactose + Sucrose  (cytosol)
   Genes: ERR2221104.contigs.RAST.CDS.612

6. sucrose hydrolyzing enzyme, EC 3.2.1.26
   H2O + Sucrose → D-Fructose + D-glucose  (cytosol)

7. raffinose hydrolyzing enzyme, EC 3.2.1.26
   H2O + Raffinose → D-Fructose + Melibiose  (cytosol)
   Genes: ERR2221104.contigs.RAST.CDS.3097 or ERR2221104.contigs.RAST.CDS.1536

8. a-galactosidase (melibiose), EC 3.2.1.22
   H2O + Melibiose → D-Galactose + D-glucose  (cytosol)
   Genes: ERR2221104.contigs.RAST.CDS.612

9. Xylotetraose degradation
   4 H2O + Xylooligosaccharide, xylotetraose → 4 aldehydo-D-xylose  (cytosol)